Organism: Cucumis sativus
Source: MapMan bin assignment (MapMan store resource 536)

Acetolactate synthase complex (3):
csav3_5g014210, csav3_1g000560, csav3_1g044260

Reductoisomerase (1):
csav3_7g005980

Dehydratase (1):
csav3_3g011200

Valine/leucine/isoleucine aminotransferase (2):
csav3_2g025820, csav3_6g044420

Leucine (5):
csav3_3g021690, csav3_3g049730, csav3_4g001800, csav3_5g004400, csav3_6g037270

MapMan bin: Amino acid metabolism > pyruvate group amino acid biosynthesis > pyruvate-derived amino acids
Identifier: 4.3.2
Parent bin: Amino acid metabolism > pyruvate group amino acid biosynthesis
Child terms with annotated genes: Amino acid metabolism > pyruvate group amino acid biosynthesis > pyruvate-derived amino acids > acetolactate synthase complex (3); Amino acid metabolism > pyruvate group amino acid biosynthesis > pyruvate-derived amino acids > ketol-acid reductoisomerase (1); Amino acid metabolism > pyruvate group amino acid biosynthesis > pyruvate-derived amino acids > dihydroxy-acid dehydratase (1); Amino acid metabolism > pyruvate group amino acid biosynthesis > pyruvate-derived amino acids > valine/leucine/isoleucine aminotransferase (2); Amino acid metabolism > pyruvate group amino acid biosynthesis > pyruvate-derived amino acids > leucine (5)
